One subsystem of 2608999.3 (emmamglass/ProbioticsAndWomensHealth), a genome-scale metabolic model of Cupriavidus cauae: 3 reactions and 14 genes.
The model file names no subsystems; reactions are grouped by the subsystem or pathway that their identifiers have in BiGG, VMH, KEGG or MetaCyc, so a group may be only a fragment of its pathway.
The model names genes by KEGG entries, such as tsv:DSM104635_02609. These are probably homologs, not this organism's own genes.

1. N-cyclohexylformamide hydro-lyase, EC 4.2.1.103
   N-Cyclohexylformamide + H+ <=> Cyclohexyl isocyanide + H2O  (cytosol)
   Genes: tsv:DSM104635_02609 or tgr:Tgr7_1680 or gur:Gura_3530 or samb:SAM23877_0571 or mym:A176_005178 or actw:F7P10_15565

2. epsilon-Caprolactone lactonohydrolase, EC 3.1.1.-, 3.1.1.17
   2-Oxepanone + H2O => 6-Hydroxyhexanoate + H+  (cytosol)
   Genes: lmoi:VV02_08280 or lmoi:VV02_16325 or kphy:AOZ06_24390 or gsn:YC6258_00636 or anc:GBB76_00180 or mhey:H2LOC_009330

3. dicarboxylate acyl-coa dehydrogenase (c6:0), EC 1.3.99.-
   FADH2 + 5-Carboxy-2-pentenoyl-CoA => Adipyl-CoA + FAD  (cytosol)
   Genes: cgd:CR3_3611 or cpau:EHF44_22265

Genes: tsv:DSM104635_02609, tgr:Tgr7_1680, gur:Gura_3530, samb:SAM23877_0571, mym:A176_005178, actw:F7P10_15565, lmoi:VV02_08280, lmoi:VV02_16325, kphy:AOZ06_24390, gsn:YC6258_00636, anc:GBB76_00180, mhey:H2LOC_009330, cgd:CR3_3611, cpau:EHF44_22265

Subsystem: Caprolactam degradation